# RNA processing > pre-mRNA splicing > U1/U2/U4/U5-associated Sm accessory ribonucleoprotein complex > component Sm-E

Organism: Eucalyptus grandis
Source: MapMan bin assignment (PLAZA 5.0)

Genes assigned to this bin (2):
- Eucgr.L02749
- LOC104431046 (small nuclear ribonucleoprotein E-like)

Identifier: 16.2.2.5
Parent bin: RNA processing > pre-mRNA splicing > U1/U2/U4/U5-associated Sm accessory ribonucleoprotein complex
